Sterol Biosynthesis in Hugenholtzia roseola DSM 9546
Subsystem of EMBL GEMs Hugenholtzia roseola DSM 9546, a genome-scale metabolic model of Hugenholtzia roseola DSM 9546. It holds 3 reactions and 1 gene.
The model file names no subsystems; reactions are grouped by the subsystem or pathway that their identifiers have in BiGG, VMH, KEGG or MetaCyc, so a group may be only a fragment of its pathway.

1. Mevalonate kinase  utp (MEVK4), EC 2.7.1.36
   UTP + R Mevalonate => H+ + UDP + R 5 Phosphomevalonate  (cytosol)

2. Phosphomevalonate kinase (PMEVK), EC 2.7.4.2
   ATP + R 5 Phosphomevalonate => ADP + R 5 Diphosphomevalonate  (cytosol)

3. Diphosphomevalonate decarboxylase (DPMVD), EC 4.1.1.33
   ATP + R 5 Diphosphomevalonate => ADP + CO2 + Isopentenyl diphosphate + Phosphate  (cytosol)
   Genes: WP_051203889.1